Protein glycosylation in Daphnia longispina

Class: Protein modification. Proteins placed by automatic annotation (unreviewed entries).

Member: alpha-1,3-mannosyl-glycoprotein 2-beta-N-acetylglucosaminyltransferase (EC 2.4.1.101). Genes: EOG090X06K9 (A0A4Y7M7A2)
  N(4)-(alpha-D-Man-(1->3)-[alpha-D-Man-(1->3)-[alpha-D-Man-(1->6)]-alpha-D-Man-(1->6)]-beta-D-Man-(1->4)-beta-D-GlcNAc-(1->4)-beta-D-GlcNAc)-L-asparaginyl-[protein] (N-glucan mannose isomer 5A1,2) + UDP-N-acetyl-alpha-D-glucosamine = N(4)-{beta-D-GlcNAc-(1->2)-alpha-D-Man-(1->3)-[alpha-D-Man-(1->3)-[alpha-D-Man-(1->6)]-alpha-D-Man-(1->6)]-beta-D-Man-(1->4)-beta-D-GlcNAc-(1->4)-beta-D-GlcNAc}-L-asparaginyl-[protein] + UDP + H(+) [RHEA:11456]
Member: glycoprotein 6-alpha-L-fucosyltransferase (EC 2.4.1.68). Genes: EOG090X03KK (A0A4Y7M8I5)
  N(4)-{beta-D-GlcNAc-(1->2)-alpha-D-Man-(1->3)-[beta-D-GlcNAc-(1->2)-alpha-D-Man-(1->6)]-beta-D-Man-(1->4)-beta-D-GlcNAc-(1->4)-beta-D-GlcNAc}-L-asparaginyl-[protein] + GDP-beta-L-fucose = an N(4)-{beta-D-GlcNAc-(1->2)-alpha-D-Man-(1->3)-[beta-D-GlcNAc-(1->2)-alpha-D-Man-(1->6)]-beta-D-Man-(1->4)-beta-D-GlcNAc-(1->4)-[alpha-L-Fuc-(1->6)]-beta-D-GlcNAc}-L-asparaginyl-[protein] + GDP + H(+) [RHEA:12985]
Member: UDP-N-acetylglucosamine--dolichyl-phosphate N-acetylglucosaminephosphotransferase (EC 2.7.8.15). Genes: EOG090X07N9 (A0A4Y7M7E4)
  a di-trans,poly-cis-dolichyl phosphate + UDP-N-acetyl-alpha-D-glucosamine = an N-acetyl-alpha-D-glucosaminyl-diphospho-di-trans,poly-cis-dolichol + UMP [RHEA:13289]
Member: dolichyl-phosphate beta-D-mannosyltransferase (EC 2.4.1.83). Genes: EOG090X0B9X (A0A4Y7M7U5)
  a di-trans,poly-cis-dolichyl phosphate + GDP-alpha-D-mannose = a di-trans,poly-cis-dolichyl beta-D-mannosyl phosphate + GDP [RHEA:21184]
Member: GDP-Man:Man2GlcNAc2-PP-dolichol alpha-1,6-mannosyltransferase (EC 2.4.1.257); GDP-Man:Man1GlcNAc2-PP-dolichol alpha-1,3-mannosyltransferase (EC 2.4.1.132). Genes: EOG090X069M (A0A4Y7M793)
  an alpha-D-Man-(1->3)-beta-D-Man-(1->4)-beta-D-GlcNAc-(1->4)-alpha-D-GlcNAc-diphospho-di-trans,poly-cis-dolichol + GDP-alpha-D-mannose = an alpha-D-Man-(1->3)-[alpha-D-Man-(1->6)]-beta-D-Man-(1->4)-beta-D-GlcNAc-(1->4)-alpha-D-GlcNAc-diphospho-di-trans,poly-cis-dolichol + GDP + H(+) [RHEA:29519]
  a beta-D-Man-(1->4)-beta-D-GlcNAc-(1->4)-alpha-D-GlcNAc-diphospho-di-trans,poly-cis-dolichol + GDP-alpha-D-mannose = an alpha-D-Man-(1->3)-beta-D-Man-(1->4)-beta-D-GlcNAc-(1->4)-alpha-D-GlcNAc-diphospho-di-trans,poly-cis-dolichol + GDP + H(+) [RHEA:29515]
Member: dolichyl-P-Man:Man7GlcNAc2-PP-dolichol alpha-1,6-mannosyltransferase (EC 2.4.1.260). Genes: EOG090X04MD (A0A4Y7M8M7)
  an alpha-D-Man-(1->2)-alpha-D-Man-(1->2)-alpha-D-Man-(1->3)-[alpha-D-Man-(1->2)-alpha-D-Man-(1->3)-alpha-D-Man-(1->6)]-beta-D-Man-(1->4)-beta-D-GlcNAc-(1->4)-alpha-D-GlcNAc-diphospho-di-trans,poly-cis-dolichol + a di-trans,poly-cis-dolichyl beta-D-mannosyl phosphate = an alpha-D-Man-(1->2)-alpha-D-Man-(1->2)-alpha-D-Man-(1->3)-[alpha-D-Man-(1->2)-alpha-D-Man-(1->3)-[alpha-D-Man-(1->6)]-alpha-D-Man-(1->6)]-beta-D-Man-(1->4)-beta-D-GlcNAc-(1->4)-alpha-D-GlcNAc-diphospho-di-trans,poly-cis-dolichol + a di-trans,poly-cis-dolichyl phosphate + H(+) [RHEA:29535]
Member: peptide-O-fucosyltransferase (EC 2.4.1.221). Genes: EOG090X02RM (A0A4Y7M9G4)
  L-seryl-[protein] + GDP-beta-L-fucose = 3-O-(alpha-L-fucosyl)-L-seryl-[protein] + GDP + H(+) [RHEA:63644]
  L-threonyl-[protein] + GDP-beta-L-fucose = 3-O-(alpha-L-fucosyl)-L-threonyl-[protein] + GDP + H(+) [RHEA:70491]
Other members. Genes: EOG090X0KAT (A0A4Y7MAP7)
